NAD(+) biosynthesis in Jiangella mangrovi

Class: Cofactor biosynthesis. Proteins placed by automatic annotation (unreviewed entries).

Sub-pathway: iminoaspartate from L-aspartate (oxidase route)
Step 1 of 1: L-aspartate oxidase (EC 1.4.3.16). Genes: HD601_001240 (A0A7W9GMN9)
  L-aspartate + O2 = iminosuccinate + H2O2 [RHEA:25876]

Sub-pathway: nicotinate D-ribonucleotide from nicotinate
Step 1 of 1: nicotinate phosphoribosyltransferase (EC 6.3.4.21). Genes: HD601_003287 (A0A7W9LM39)
  5-phospho-alpha-D-ribose 1-diphosphate + nicotinate + ATP + H2O = nicotinate beta-D-ribonucleotide + ADP + phosphate + diphosphate [RHEA:36163]

Sub-pathway: quinolinate from L-kynurenine
Step 2 of 3: kynureninase (EC 3.7.1.3). Genes: kynU (HD601_000896, A0A7W9GMM0)
  3-hydroxy-L-kynurenine + H2O = 3-hydroxyanthranilate + L-alanine + H(+) [RHEA:25143]
  L-kynurenine + H2O = anthranilate + L-alanine + H(+) [RHEA:16813]

Sub-pathway: quinolinate from iminoaspartate
Step 1 of 1: quinolinate synthase (EC 2.5.1.72). Genes: nadA (HD601_006116, A0A7W9GXM9)
  iminosuccinate + dihydroxyacetone phosphate = quinolinate + phosphate + 2 H2O + H(+) [RHEA:25888]

Sub-pathway: nicotinate D-ribonucleotide from quinolinate
Step 1 of 1: nicotinate-nucleotide diphosphorylase (carboxylating) (EC 2.4.2.19). Genes: HD601_001239 (A0A7W9GMN2)
  nicotinate beta-D-ribonucleotide + CO2 + diphosphate = quinolinate + 5-phospho-alpha-D-ribose 1-diphosphate + 2 H(+) [RHEA:12733]

Sub-pathway: deamido-NAD(+) from nicotinate D-ribonucleotide
Step 1 of 1: nicotinate-nucleotide adenylyltransferase (EC 2.7.7.18). Genes: nadD (HD601_000103, A0A7W9GKT9)
  nicotinate beta-D-ribonucleotide + ATP + H(+) = deamido-NAD(+) + diphosphate [RHEA:22860]

Sub-pathway: NAD(+) from deamido-NAD(+) (L-Gln route)
Step 1 of 1: NAD(+) synthase (glutamine-hydrolyzing) (EC 6.3.5.1). Genes: nadE (HD601_006154, A0A7W9LPT2)
  deamido-NAD(+) + L-glutamine + ATP + H2O = L-glutamate + AMP + diphosphate + NAD(+) + H(+) [RHEA:24384]
